Organism: Paracoccus lutimaris. Proteins placed by automatic annotation (unreviewed entries).

Sub-pathway: L-homocysteine from O-succinyl-L-homoserine
Step 1 of 1. Genes: metZ (DFP89_101380, A0A368Z972)
  O-succinyl-L-homoserine + hydrogen sulfide = L-homocysteine + succinate [RHEA:27826]

Sub-pathway: L-homoserine from L-aspartate
Step 1 of 3: aspartate kinase (EC 2.7.2.4). Genes: DFP89_103110 (A0A368Z6H5)
  L-aspartate + ATP = 4-phospho-L-aspartate + ADP [RHEA:23776]
Step 2 of 3: aspartate-semialdehyde dehydrogenase (EC 1.2.1.11). Genes: asd (DFP89_10956, A0A368YUI3)
  L-aspartate 4-semialdehyde + phosphate + NADP(+) = 4-phospho-L-aspartate + NADPH + H(+) [RHEA:24284]

Sub-pathway: L-methionine from L-homocysteine (MetH route)
Step 1 of 1: methionine synthase (EC 2.1.1.13). Genes: DFP89_10442 (A0A368Z5C0)
  (6S)-5-methyl-5,6,7,8-tetrahydrofolate + L-homocysteine = (6S)-5,6,7,8-tetrahydrofolate + L-methionine [RHEA:11172]

Sub-pathway: O-acetyl-L-homoserine from L-homoserine
Step 1 of 1: homoserine O-acetyltransferase (EC 2.3.1.31). Genes: metAA (DFP89_12340, A0A368YJC8)
  L-homoserine + acetyl-CoA = O-acetyl-L-homoserine + CoA [RHEA:13701]

Not placed at a step:
Other members. Genes: DFP89_101117 (A0A368ZDW7)

Pathway: L-methionine biosynthesis via de novo pathway (amino-acid biosynthesis) in Paracoccus lutimaris.
